Pathway: Vancomycin resistance - Corynebacterium uberis
KEGG pathway cuw01502
Organism: Corynebacterium uberis (Prokaryotes > Bacteria > Actinomycetota > Corynebacterium)
Genes are placed on KEGG's reference pathway by orthology. The organism may not use every step.
Only part of this genome's gene assignments is listed here.
Class: Human Diseases > Drug resistance: antimicrobial

[Genes]
  mraY (LH390_07620): phospho-N-acetylmuramoyl-pentapeptide-transferase [K01000; EC 2.7.8.13]
  alr (LH390_02185): alanine racemase [K01775; EC 5.1.1.1]
  LH390_05180: D-alanine--D-alanine ligase [K01921; EC 6.3.2.4]
  LH390_07625: UDP-N-acetylmuramoyl-tripeptide--D-alanyl-D-alanine ligase [K01929; EC 6.3.2.10]
  murG (LH390_07605): undecaprenyldiphospho-muramoylpentapeptide beta-N-acetylglucosaminyltransferase [K02563; EC 2.4.1.227]
